Organism: Aminipila luticellarii. Proteins placed by automatic annotation (unreviewed entries).

Sub-pathway: chorismate from D-erythrose 4-phosphate and phosphoenolpyruvate
Step 2 of 7: 3-dehydroquinate synthase (EC 4.2.3.4). Genes: aroB (EQM06_00335, A0A410PSC8)
  7-phospho-2-dehydro-3-deoxy-D-arabino-heptonate = 3-dehydroquinate + phosphate [RHEA:21968]
Step 3 of 7: 3-dehydroquinate dehydratase (EC 4.2.1.10). Genes: aroD (EQM06_00310, A0A410PS94)
  3-dehydroquinate = 3-dehydroshikimate + H2O [RHEA:21096]
Step 5 of 7: shikimate kinase (EC 2.7.1.71). Genes: aroK (EQM06_00300, A0A410PSE9), aroK (EQM06_05520, A0A410PYS0)
  shikimate + ATP = 3-phosphoshikimate + ADP + H(+) [RHEA:13121]
Step 6 of 7: 3-phosphoshikimate 1-carboxyvinyltransferase (EC 2.5.1.19). Genes: aroA (EQM06_00330, A0A410PS90)
  3-phosphoshikimate + phosphoenolpyruvate = 5-O-(1-carboxyvinyl)-3-phosphoshikimate + phosphate [RHEA:21256]
Step 7 of 7: chorismate synthase (EC 4.2.3.5). Genes: aroC (EQM06_00325, A0A410PSA2)
  5-O-(1-carboxyvinyl)-3-phosphoshikimate = chorismate + phosphate [RHEA:21020]

Pathway: chorismate biosynthesis (metabolic intermediate biosynthesis) in Aminipila luticellarii.
